Regulon: evm.TU.supercontig_6.202 targets
Species: Carica papaya
Database: PlantRegMap
Method: promoter scan with the factor's binding motif, no further support

Genes with the motif in their promoter (774):
evm.TU.contig_23646, evm.TU.contig_25391, evm.TU.contig_26744, evm.TU.contig_28807, evm.TU.contig_29185, evm.TU.contig_29502, evm.TU.contig_29955, evm.TU.contig_30246, evm.TU.contig_30963, evm.TU.contig_31003, evm.TU.contig_32163, evm.TU.contig_32193, evm.TU.contig_32259, evm.TU.contig_32528, evm.TU.contig_32738, evm.TU.contig_33001, evm.TU.contig_33094, evm.TU.contig_33689, evm.TU.contig_34506, evm.TU.contig_34604, evm.TU.contig_35364, evm.TU.contig_35773, evm.TU.contig_36105, evm.TU.contig_36127, evm.TU.contig_36210,
evm.TU.contig_36543, evm.TU.contig_36666, evm.TU.contig_37452, evm.TU.contig_37565, evm.TU.contig_37601, evm.TU.contig_37877, evm.TU.contig_38314, evm.TU.contig_38650, evm.TU.contig_38719, evm.TU.contig_39057, evm.TU.contig_39421, evm.TU.contig_39507, evm.TU.contig_39939, evm.TU.contig_40165, evm.TU.contig_41259, evm.TU.contig_41331, evm.TU.contig_41904, evm.TU.contig_42757, evm.TU.contig_43781, evm.TU.contig_44218, evm.TU.contig_44280, evm.TU.contig_45316, evm.TU.contig_46309, evm.TU.contig_47463, evm.TU.contig_47774,
evm.TU.contig_48203, evm.TU.supercontig_0.110, evm.TU.supercontig_0.145, evm.TU.supercontig_0.39, evm.TU.supercontig_0.51, evm.TU.supercontig_0.59, evm.TU.supercontig_1.106, evm.TU.supercontig_1.11, evm.TU.supercontig_1.142, evm.TU.supercontig_1.17, evm.TU.supercontig_1.201, evm.TU.supercontig_1.223, evm.TU.supercontig_1.24, evm.TU.supercontig_1.246, evm.TU.supercontig_1.249, evm.TU.supercontig_1.263, evm.TU.supercontig_1.348, evm.TU.supercontig_1.376, evm.TU.supercontig_1.392, evm.TU.supercontig_1.40, evm.TU.supercontig_1.420, evm.TU.supercontig_1.54, evm.TU.supercontig_10.252, evm.TU.supercontig_10.88, evm.TU.supercontig_10.9,
evm.TU.supercontig_1008.2, evm.TU.supercontig_101.19, evm.TU.supercontig_101.41, evm.TU.supercontig_103.84, evm.TU.supercontig_103.93, evm.TU.supercontig_104.106, evm.TU.supercontig_104.17, evm.TU.supercontig_104.23, evm.TU.supercontig_104.96, evm.TU.supercontig_1040.2, evm.TU.supercontig_106.5, evm.TU.supercontig_106.62, evm.TU.supercontig_106.71, evm.TU.supercontig_106.74, evm.TU.supercontig_106.78, evm.TU.supercontig_107.110, evm.TU.supercontig_107.14, evm.TU.supercontig_107.27, evm.TU.supercontig_107.75, evm.TU.supercontig_107.9, evm.TU.supercontig_108.38, evm.TU.supercontig_108.42, evm.TU.supercontig_108.52, evm.TU.supercontig_108.79, evm.TU.supercontig_108.9,
evm.TU.supercontig_1088.2, evm.TU.supercontig_109.1, evm.TU.supercontig_109.16, evm.TU.supercontig_11.10, evm.TU.supercontig_11.124, evm.TU.supercontig_11.132, evm.TU.supercontig_11.175, evm.TU.supercontig_11.177, evm.TU.supercontig_110.10, evm.TU.supercontig_1108.2, evm.TU.supercontig_112.39, evm.TU.supercontig_112.4, evm.TU.supercontig_113.19, evm.TU.supercontig_113.26, evm.TU.supercontig_113.58, evm.TU.supercontig_113.9, evm.TU.supercontig_114.8, evm.TU.supercontig_1142.2, evm.TU.supercontig_115.1, evm.TU.supercontig_115.52, evm.TU.supercontig_115.54, evm.TU.supercontig_1153.1, evm.TU.supercontig_116.19, evm.TU.supercontig_116.31, evm.TU.supercontig_116.32,
evm.TU.supercontig_116.54, evm.TU.supercontig_117.14, evm.TU.supercontig_119.28, evm.TU.supercontig_119.6, evm.TU.supercontig_119.71, evm.TU.supercontig_119.8, evm.TU.supercontig_1192.1, evm.TU.supercontig_12.177, evm.TU.supercontig_12.209, evm.TU.supercontig_12.248, evm.TU.supercontig_12.249, evm.TU.supercontig_12.259, evm.TU.supercontig_12.262, evm.TU.supercontig_12.279, evm.TU.supercontig_12.306, evm.TU.supercontig_120.14, evm.TU.supercontig_120.3, evm.TU.supercontig_121.3, evm.TU.supercontig_121.4, evm.TU.supercontig_1212.1, evm.TU.supercontig_122.15, evm.TU.supercontig_122.30, evm.TU.supercontig_123.41, evm.TU.supercontig_124.10, evm.TU.supercontig_124.17,
evm.TU.supercontig_124.8, evm.TU.supercontig_1247.1, evm.TU.supercontig_126.16, evm.TU.supercontig_126.51, evm.TU.supercontig_127.53, evm.TU.supercontig_128.27, evm.TU.supercontig_128.47, evm.TU.supercontig_128.57, evm.TU.supercontig_129.15, evm.TU.supercontig_129.3, evm.TU.supercontig_129.5, evm.TU.supercontig_13.243, evm.TU.supercontig_13.274, evm.TU.supercontig_13.281, evm.TU.supercontig_13.31, evm.TU.supercontig_13.36, evm.TU.supercontig_13.40, evm.TU.supercontig_13.62, evm.TU.supercontig_130.17, evm.TU.supercontig_130.83, evm.TU.supercontig_131.16, evm.TU.supercontig_131.22, evm.TU.supercontig_132.71, evm.TU.supercontig_134.15, evm.TU.supercontig_135.4,
evm.TU.supercontig_136.32, evm.TU.supercontig_136.75, evm.TU.supercontig_136.9, evm.TU.supercontig_1369.3, evm.TU.supercontig_137.19, evm.TU.supercontig_137.21, evm.TU.supercontig_138.34, evm.TU.supercontig_139.2, evm.TU.supercontig_14.152, evm.TU.supercontig_14.156, evm.TU.supercontig_14.213, evm.TU.supercontig_14.217, evm.TU.supercontig_14.27, evm.TU.supercontig_14.28, evm.TU.supercontig_14.75, evm.TU.supercontig_14.88, evm.TU.supercontig_140.27, evm.TU.supercontig_140.55, evm.TU.supercontig_140.9, evm.TU.supercontig_141.11, evm.TU.supercontig_143.8, evm.TU.supercontig_1437.1, evm.TU.supercontig_1456.1, evm.TU.supercontig_146.17, evm.TU.supercontig_146.38,
evm.TU.supercontig_146.48, evm.TU.supercontig_147.24, evm.TU.supercontig_1470.1, evm.TU.supercontig_1476.1, evm.TU.supercontig_148.20, evm.TU.supercontig_148.21, evm.TU.supercontig_148.9, evm.TU.supercontig_1498.1, evm.TU.supercontig_15.106, evm.TU.supercontig_15.127, evm.TU.supercontig_15.15, evm.TU.supercontig_15.38, evm.TU.supercontig_15.58, evm.TU.supercontig_15.64, evm.TU.supercontig_15.81, evm.TU.supercontig_150.34, evm.TU.supercontig_150.42, evm.TU.supercontig_150.50, evm.TU.supercontig_150.51, evm.TU.supercontig_150.60, evm.TU.supercontig_151.27, evm.TU.supercontig_151.29, evm.TU.supercontig_151.36, evm.TU.supercontig_152.46, evm.TU.supercontig_152.9,
evm.TU.supercontig_1525.3, evm.TU.supercontig_154.12, evm.TU.supercontig_155.9, evm.TU.supercontig_157.40, evm.TU.supercontig_157.51, evm.TU.supercontig_158.6, evm.TU.supercontig_1587.1, evm.TU.supercontig_16.126, evm.TU.supercontig_16.128, evm.TU.supercontig_16.13, evm.TU.supercontig_16.132, evm.TU.supercontig_16.136, evm.TU.supercontig_16.139, evm.TU.supercontig_16.153, evm.TU.supercontig_16.45, evm.TU.supercontig_161.43, evm.TU.supercontig_1615.2, evm.TU.supercontig_162.16, evm.TU.supercontig_162.8, evm.TU.supercontig_163.30, evm.TU.supercontig_165.43, evm.TU.supercontig_165.47, evm.TU.supercontig_1655.2, evm.TU.supercontig_167.14, evm.TU.supercontig_168.5,
evm.TU.supercontig_169.26, evm.TU.supercontig_169.3, evm.TU.supercontig_1695.1, evm.TU.supercontig_17.179, evm.TU.supercontig_17.42, evm.TU.supercontig_17.61, evm.TU.supercontig_17.77, evm.TU.supercontig_1711.1, evm.TU.supercontig_173.27, evm.TU.supercontig_173.37, evm.TU.supercontig_173.5, evm.TU.supercontig_175.10, evm.TU.supercontig_177.23, evm.TU.supercontig_178.20, evm.TU.supercontig_178.21, evm.TU.supercontig_178.34, evm.TU.supercontig_179.41, evm.TU.supercontig_179.54, evm.TU.supercontig_18.120, evm.TU.supercontig_18.191, evm.TU.supercontig_18.231, evm.TU.supercontig_18.36, evm.TU.supercontig_18.71, evm.TU.supercontig_18.82, evm.TU.supercontig_180.13,
evm.TU.supercontig_181.21, evm.TU.supercontig_182.11, evm.TU.supercontig_182.16, evm.TU.supercontig_182.23, evm.TU.supercontig_183.35, evm.TU.supercontig_1831.1, evm.TU.supercontig_184.33, evm.TU.supercontig_187.1, evm.TU.supercontig_1888.1, evm.TU.supercontig_1889.2, evm.TU.supercontig_189.1, evm.TU.supercontig_189.16, evm.TU.supercontig_19.190, evm.TU.supercontig_19.252, evm.TU.supercontig_19.266, evm.TU.supercontig_19.280, evm.TU.supercontig_19.54, evm.TU.supercontig_19.7, evm.TU.supercontig_191.12, evm.TU.supercontig_192.16, evm.TU.supercontig_192.21, evm.TU.supercontig_193.13, evm.TU.supercontig_195.33, evm.TU.supercontig_195.4, evm.TU.supercontig_195.5,
evm.TU.supercontig_196.4, evm.TU.supercontig_2.107, evm.TU.supercontig_2.158, evm.TU.supercontig_2.160, evm.TU.supercontig_2.2, evm.TU.supercontig_2.269, evm.TU.supercontig_2.3, evm.TU.supercontig_2.326, evm.TU.supercontig_2.349, evm.TU.supercontig_2.350, evm.TU.supercontig_2.361, evm.TU.supercontig_2.395, evm.TU.supercontig_2.418, evm.TU.supercontig_2.60, evm.TU.supercontig_20.108, evm.TU.supercontig_20.117, evm.TU.supercontig_20.12, evm.TU.supercontig_20.150, evm.TU.supercontig_20.16, evm.TU.supercontig_20.163, evm.TU.supercontig_20.185, evm.TU.supercontig_20.189, evm.TU.supercontig_20.213, evm.TU.supercontig_20.25, evm.TU.supercontig_20.57,
evm.TU.supercontig_20.94, evm.TU.supercontig_200.21, evm.TU.supercontig_200.24, evm.TU.supercontig_203.10, evm.TU.supercontig_205.3, evm.TU.supercontig_2057.1, evm.TU.supercontig_209.13, evm.TU.supercontig_209.19, evm.TU.supercontig_209.22, evm.TU.supercontig_21.15, evm.TU.supercontig_21.170, evm.TU.supercontig_21.174, evm.TU.supercontig_21.180, evm.TU.supercontig_21.181, evm.TU.supercontig_21.28, evm.TU.supercontig_21.53, evm.TU.supercontig_21.59, evm.TU.supercontig_21.60, evm.TU.supercontig_211.27, evm.TU.supercontig_211.4, evm.TU.supercontig_22.13, evm.TU.supercontig_22.71, evm.TU.supercontig_2204.1, evm.TU.supercontig_224.3, evm.TU.supercontig_224.4,
evm.TU.supercontig_228.12, evm.TU.supercontig_228.14, evm.TU.supercontig_229.16, evm.TU.supercontig_23.107, evm.TU.supercontig_23.129, evm.TU.supercontig_23.19, evm.TU.supercontig_23.21, evm.TU.supercontig_23.36, evm.TU.supercontig_23.99, evm.TU.supercontig_231.1, evm.TU.supercontig_233.20, evm.TU.supercontig_235.18, evm.TU.supercontig_236.2, evm.TU.supercontig_239.5, evm.TU.supercontig_24.20, evm.TU.supercontig_24.58, evm.TU.supercontig_24.8, evm.TU.supercontig_25.104, evm.TU.supercontig_25.202, evm.TU.supercontig_2512.2, evm.TU.supercontig_2514.2, evm.TU.supercontig_2569.1, evm.TU.supercontig_257.2, evm.TU.supercontig_2587.1, evm.TU.supercontig_259.8,
evm.TU.supercontig_26.124, evm.TU.supercontig_26.133, evm.TU.supercontig_26.185, evm.TU.supercontig_26.205, evm.TU.supercontig_26.264, evm.TU.supercontig_26.292, evm.TU.supercontig_26.34, evm.TU.supercontig_26.55, evm.TU.supercontig_26.81, evm.TU.supercontig_263.25, evm.TU.supercontig_263.5, evm.TU.supercontig_2658.1, evm.TU.supercontig_27.59, evm.TU.supercontig_27.61, evm.TU.supercontig_27.73, evm.TU.supercontig_277.11, evm.TU.supercontig_277.17, evm.TU.supercontig_277.9, evm.TU.supercontig_28.102, evm.TU.supercontig_28.135, evm.TU.supercontig_28.144, evm.TU.supercontig_28.60, evm.TU.supercontig_28.77, evm.TU.supercontig_289.2, evm.TU.supercontig_289.4,
evm.TU.supercontig_29.104, evm.TU.supercontig_29.116, evm.TU.supercontig_29.135, evm.TU.supercontig_29.37, evm.TU.supercontig_29.8, evm.TU.supercontig_29.94, evm.TU.supercontig_2946.1, evm.TU.supercontig_297.1, evm.TU.supercontig_2974.2, evm.TU.supercontig_3.12, evm.TU.supercontig_3.174, evm.TU.supercontig_3.210, evm.TU.supercontig_3.226, evm.TU.supercontig_3.245, evm.TU.supercontig_3.246, evm.TU.supercontig_3.255, evm.TU.supercontig_3.265, evm.TU.supercontig_3.288, evm.TU.supercontig_3.321, evm.TU.supercontig_3.326, evm.TU.supercontig_3.356, evm.TU.supercontig_3.444, evm.TU.supercontig_3.457, evm.TU.supercontig_3.468, evm.TU.supercontig_3.503,
evm.TU.supercontig_3.514, evm.TU.supercontig_3.516, evm.TU.supercontig_30.160, evm.TU.supercontig_30.40, evm.TU.supercontig_30.41, evm.TU.supercontig_30.44, evm.TU.supercontig_30.67, evm.TU.supercontig_301.4, evm.TU.supercontig_31.113, evm.TU.supercontig_31.33, evm.TU.supercontig_311.6, evm.TU.supercontig_318.8, evm.TU.supercontig_3189.1, evm.TU.supercontig_32.41, evm.TU.supercontig_32.64, evm.TU.supercontig_3248.1, evm.TU.supercontig_327.2, evm.TU.supercontig_328.2, evm.TU.supercontig_33.120, evm.TU.supercontig_33.150, evm.TU.supercontig_33.182, evm.TU.supercontig_33.79, evm.TU.supercontig_33.97, evm.TU.supercontig_336.2, evm.TU.supercontig_34.116,
evm.TU.supercontig_34.164, evm.TU.supercontig_34.201, evm.TU.supercontig_34.22, evm.TU.supercontig_34.221, evm.TU.supercontig_34.23, evm.TU.supercontig_34.8, evm.TU.supercontig_34.82, evm.TU.supercontig_347.9, evm.TU.supercontig_35.54, evm.TU.supercontig_3559.1, evm.TU.supercontig_3566.1, evm.TU.supercontig_3599.1, evm.TU.supercontig_36.178, evm.TU.supercontig_36.18, evm.TU.supercontig_36.202, evm.TU.supercontig_36.40, evm.TU.supercontig_36.73, evm.TU.supercontig_36.82, evm.TU.supercontig_36.98, evm.TU.supercontig_3630.1, evm.TU.supercontig_365.2, evm.TU.supercontig_366.1, evm.TU.supercontig_37.132, evm.TU.supercontig_37.170, evm.TU.supercontig_37.212,
evm.TU.supercontig_37.55, evm.TU.supercontig_37.63, evm.TU.supercontig_37.81, evm.TU.supercontig_37.99, evm.TU.supercontig_378.1, evm.TU.supercontig_38.69, evm.TU.supercontig_38.73, evm.TU.supercontig_38.96, evm.TU.supercontig_3868.2, evm.TU.supercontig_39.13, evm.TU.supercontig_39.21, evm.TU.supercontig_39.40, evm.TU.supercontig_397.8, evm.TU.supercontig_4.11, evm.TU.supercontig_4.143, evm.TU.supercontig_4.212, evm.TU.supercontig_4.214, evm.TU.supercontig_4.37, evm.TU.supercontig_4.45, evm.TU.supercontig_4.50, evm.TU.supercontig_40.102, evm.TU.supercontig_40.44, evm.TU.supercontig_40.62, evm.TU.supercontig_413.4, evm.TU.supercontig_414.4,
evm.TU.supercontig_414.5, evm.TU.supercontig_42.180, evm.TU.supercontig_42.32, evm.TU.supercontig_42.33, evm.TU.supercontig_42.37, evm.TU.supercontig_42.66, evm.TU.supercontig_4214.1, evm.TU.supercontig_423.5, evm.TU.supercontig_43.147, evm.TU.supercontig_43.2, evm.TU.supercontig_43.28, evm.TU.supercontig_43.85, evm.TU.supercontig_44.119, evm.TU.supercontig_44.122, evm.TU.supercontig_44.2, evm.TU.supercontig_44.6, evm.TU.supercontig_44.67, evm.TU.supercontig_44.7, evm.TU.supercontig_44.78, evm.TU.supercontig_445.4, evm.TU.supercontig_449.2, evm.TU.supercontig_45.12, evm.TU.supercontig_45.24, evm.TU.supercontig_45.8, evm.TU.supercontig_46.107,
evm.TU.supercontig_46.158, evm.TU.supercontig_46.160, evm.TU.supercontig_46.184, evm.TU.supercontig_46.53, evm.TU.supercontig_46.69, evm.TU.supercontig_464.1, evm.TU.supercontig_466.10, evm.TU.supercontig_48.122, evm.TU.supercontig_48.129, evm.TU.supercontig_48.169, evm.TU.supercontig_48.3, evm.TU.supercontig_48.56, evm.TU.supercontig_48.87, evm.TU.supercontig_480.1, evm.TU.supercontig_49.102, evm.TU.supercontig_49.132, evm.TU.supercontig_49.26, evm.TU.supercontig_49.72, evm.TU.supercontig_496.2, evm.TU.supercontig_5.117, evm.TU.supercontig_5.12, evm.TU.supercontig_5.129, evm.TU.supercontig_5.183, evm.TU.supercontig_5.187, evm.TU.supercontig_5.205,
evm.TU.supercontig_5.221, evm.TU.supercontig_5.266, evm.TU.supercontig_5.284, evm.TU.supercontig_5.62, evm.TU.supercontig_50.137, evm.TU.supercontig_50.52, evm.TU.supercontig_50.91, evm.TU.supercontig_507.1, evm.TU.supercontig_51.108, evm.TU.supercontig_51.11, evm.TU.supercontig_51.121, evm.TU.supercontig_51.21, evm.TU.supercontig_51.25, evm.TU.supercontig_51.7, evm.TU.supercontig_52.23, evm.TU.supercontig_52.71, evm.TU.supercontig_52.85, evm.TU.supercontig_527.1, evm.TU.supercontig_53.114, evm.TU.supercontig_53.52, evm.TU.supercontig_53.55, evm.TU.supercontig_53.71, evm.TU.supercontig_53.88, evm.TU.supercontig_5360.1, evm.TU.supercontig_54.18,
evm.TU.supercontig_54.39, evm.TU.supercontig_54.74, evm.TU.supercontig_549.4, evm.TU.supercontig_55.1, evm.TU.supercontig_55.11, evm.TU.supercontig_55.113, evm.TU.supercontig_55.117, evm.TU.supercontig_55.135, evm.TU.supercontig_55.55, evm.TU.supercontig_55.74, evm.TU.supercontig_55.82, evm.TU.supercontig_55.85, evm.TU.supercontig_56.18, evm.TU.supercontig_56.36, evm.TU.supercontig_57.34, evm.TU.supercontig_57.83, evm.TU.supercontig_58.10, evm.TU.supercontig_58.52, evm.TU.supercontig_58.79, evm.TU.supercontig_58.83, evm.TU.supercontig_58.84, evm.TU.supercontig_59.10, evm.TU.supercontig_59.121, evm.TU.supercontig_59.36, evm.TU.supercontig_6.101,
evm.TU.supercontig_6.119, evm.TU.supercontig_6.205, evm.TU.supercontig_6.277, evm.TU.supercontig_6.48, evm.TU.supercontig_6.81, evm.TU.supercontig_60.43, evm.TU.supercontig_60.6, evm.TU.supercontig_60.67, evm.TU.supercontig_603.4, evm.TU.supercontig_61.33, evm.TU.supercontig_62.39, evm.TU.supercontig_62.5, evm.TU.supercontig_625.1, evm.TU.supercontig_625.3, evm.TU.supercontig_64.121, evm.TU.supercontig_64.139, evm.TU.supercontig_64.148, evm.TU.supercontig_64.4, evm.TU.supercontig_64.47, evm.TU.supercontig_64.91, evm.TU.supercontig_65.128, evm.TU.supercontig_66.12, evm.TU.supercontig_66.18, evm.TU.supercontig_66.34, evm.TU.supercontig_66.88,
evm.TU.supercontig_67.81, evm.TU.supercontig_677.5, evm.TU.supercontig_68.43, evm.TU.supercontig_69.41, evm.TU.supercontig_69.47, evm.TU.supercontig_7.157, evm.TU.supercontig_7.175, evm.TU.supercontig_7.178, evm.TU.supercontig_7.187, evm.TU.supercontig_7.209, evm.TU.supercontig_7.43, evm.TU.supercontig_70.32, evm.TU.supercontig_71.16, evm.TU.supercontig_71.71, evm.TU.supercontig_72.31, evm.TU.supercontig_728.1, evm.TU.supercontig_73.17, evm.TU.supercontig_73.29, evm.TU.supercontig_73.87, evm.TU.supercontig_73.94, evm.TU.supercontig_74.12, evm.TU.supercontig_74.49, evm.TU.supercontig_74.69, evm.TU.supercontig_75.24, evm.TU.supercontig_76.10,
evm.TU.supercontig_76.44, evm.TU.supercontig_768.1, evm.TU.supercontig_77.1, evm.TU.supercontig_77.12, evm.TU.supercontig_77.79, evm.TU.supercontig_78.40, evm.TU.supercontig_78.60, evm.TU.supercontig_78.70, evm.TU.supercontig_79.38, evm.TU.supercontig_792.3, evm.TU.supercontig_8.109, evm.TU.supercontig_8.11, evm.TU.supercontig_8.140, evm.TU.supercontig_8.236, evm.TU.supercontig_8.289, evm.TU.supercontig_8.49, evm.TU.supercontig_80.101, evm.TU.supercontig_80.42, evm.TU.supercontig_80.63, evm.TU.supercontig_80.77, evm.TU.supercontig_81.100, evm.TU.supercontig_81.101, evm.TU.supercontig_81.147, evm.TU.supercontig_81.160, evm.TU.supercontig_81.168,
evm.TU.supercontig_81.44, evm.TU.supercontig_81.56, evm.TU.supercontig_81.62, evm.TU.supercontig_81.63, evm.TU.supercontig_81.66, evm.TU.supercontig_82.46, evm.TU.supercontig_82.73, evm.TU.supercontig_82.78, evm.TU.supercontig_823.1, evm.TU.supercontig_83.1, evm.TU.supercontig_83.41, evm.TU.supercontig_84.114, evm.TU.supercontig_84.115, evm.TU.supercontig_84.116, evm.TU.supercontig_848.1, evm.TU.supercontig_85.17, evm.TU.supercontig_85.88, evm.TU.supercontig_86.19, evm.TU.supercontig_86.42, evm.TU.supercontig_86.6, evm.TU.supercontig_86.70, evm.TU.supercontig_87.4, evm.TU.supercontig_87.57, evm.TU.supercontig_880.3, evm.TU.supercontig_89.34,
evm.TU.supercontig_89.38, evm.TU.supercontig_89.42, evm.TU.supercontig_89.45, evm.TU.supercontig_89.46, evm.TU.supercontig_89.56, evm.TU.supercontig_89.57, evm.TU.supercontig_9.1, evm.TU.supercontig_9.154, evm.TU.supercontig_9.174, evm.TU.supercontig_9.216, evm.TU.supercontig_9.225, evm.TU.supercontig_9.226, evm.TU.supercontig_9.344, evm.TU.supercontig_9.345, evm.TU.supercontig_9.355, evm.TU.supercontig_9.37, evm.TU.supercontig_9.44, evm.TU.supercontig_90.3, evm.TU.supercontig_90.35, evm.TU.supercontig_90.61, evm.TU.supercontig_90.65, evm.TU.supercontig_900.2, evm.TU.supercontig_904.2, evm.TU.supercontig_92.29, evm.TU.supercontig_92.30,
evm.TU.supercontig_92.34, evm.TU.supercontig_92.66, evm.TU.supercontig_92.90, evm.TU.supercontig_93.2, evm.TU.supercontig_95.13, evm.TU.supercontig_95.76, evm.TU.supercontig_953.1, evm.TU.supercontig_954.1, evm.TU.supercontig_96.10, evm.TU.supercontig_96.15, evm.TU.supercontig_96.43, evm.TU.supercontig_97.48, evm.TU.supercontig_97.6, evm.TU.supercontig_97.7, evm.TU.supercontig_97.77, evm.TU.supercontig_98.15, evm.TU.supercontig_98.33, evm.TU.supercontig_98.51, evm.TU.supercontig_98.52, evm.TU.supercontig_98.8, gevm.TU.contig_23646.1, gevm.TU.contig_23646.2, gevm.TU.contig_23646.4, gevm.TU.contig_23646.6, gevm.TU.contig_23646.7,
gevm.TU.contig_25091.4, gevm.TU.contig_26396.1, gevm.TU.contig_28289.2, gevm.TU.contig_28352.1, gevm.TU.contig_28481.2, gevm.TU.contig_28509.2, gevm.TU.contig_29350.1, gevm.TU.contig_29350.2, gevm.TU.contig_29671.4, gevm.TU.contig_30114.2, gevm.TU.contig_30463.5, gevm.TU.contig_30463.6, gevm.TU.contig_30701.2, gevm.TU.contig_30706.1, gevm.TU.contig_31071.2, gevm.TU.contig_31432.3, gevm.TU.contig_32484.1, gevm.TU.contig_34050.1, gevm.TU.contig_35333.2, gevm.TU.contig_35884.1, gevm.TU.contig_35884.2, gevm.TU.contig_36372.1, gevm.TU.contig_38155.2, gevm.TU.contig_39722.1
